2-deoxy-D-ribose 1-phosphate degradation in Veillonella seminalis ACS-216-V-Col6b

Class: Carbohydrate degradation. Proteins placed by automatic annotation (unreviewed entries).

Sub-pathway: D-glyceraldehyde 3-phosphate and acetaldehyde from 2-deoxy-alpha-D-ribose 1-phosphate
Step 2 of 2: deoxyribose-phosphate aldolase (EC 4.1.2.4). Genes: deoC (HMPREF9282_01328, K9DGQ2)
  2-deoxy-D-ribose 5-phosphate = D-glyceraldehyde 3-phosphate + acetaldehyde [RHEA:12821]
